# orange1.1g021785m.g targets

Organism: Citrus sinensis
Source: PlantRegMap
Method: promoter scan with the factor's binding motif, no further support

Genes with the motif in their promoter (453):
orange1.1g000046m.g orange1.1g000221m.g orange1.1g000329m.g orange1.1g000456m.g orange1.1g000459m.g orange1.1g000487m.g orange1.1g000506m.g orange1.1g000586m.g orange1.1g000758m.g orange1.1g000778m.g orange1.1g000831m.g orange1.1g000878m.g orange1.1g000906m.g orange1.1g001224m.g orange1.1g001555m.g orange1.1g001632m.g orange1.1g001634m.g orange1.1g001648m.g orange1.1g001701m.g orange1.1g001725m.g orange1.1g001822m.g orange1.1g001847m.g orange1.1g001975m.g orange1.1g002002m.g orange1.1g002110m.g
orange1.1g002259m.g orange1.1g002341m.g orange1.1g002380m.g orange1.1g002496m.g orange1.1g002517m.g orange1.1g002770m.g orange1.1g002771m.g orange1.1g003095m.g orange1.1g003194m.g orange1.1g003280m.g orange1.1g003317m.g orange1.1g003616m.g orange1.1g003622m.g orange1.1g003836m.g orange1.1g003868m.g orange1.1g004037m.g orange1.1g004089m.g orange1.1g004293m.g orange1.1g004420m.g orange1.1g004625m.g orange1.1g004636m.g orange1.1g004805m.g orange1.1g004862m.g orange1.1g005153m.g orange1.1g005187m.g
orange1.1g005351m.g orange1.1g005366m.g orange1.1g005370m.g orange1.1g005408m.g orange1.1g005454m.g orange1.1g005867m.g orange1.1g006081m.g orange1.1g006234m.g orange1.1g006294m.g orange1.1g006396m.g orange1.1g006486m.g orange1.1g006523m.g orange1.1g006630m.g orange1.1g006853m.g orange1.1g007283m.g orange1.1g007451m.g orange1.1g007452m.g orange1.1g007507m.g orange1.1g007540m.g orange1.1g007598m.g orange1.1g007645m.g orange1.1g007869m.g orange1.1g007930m.g orange1.1g008039m.g orange1.1g008078m.g
orange1.1g008153m.g orange1.1g008156m.g orange1.1g008161m.g orange1.1g008259m.g orange1.1g008458m.g orange1.1g008532m.g orange1.1g008637m.g orange1.1g008797m.g orange1.1g008832m.g orange1.1g008878m.g orange1.1g009234m.g orange1.1g009253m.g orange1.1g009417m.g orange1.1g009470m.g orange1.1g009642m.g orange1.1g009645m.g orange1.1g009728m.g orange1.1g009886m.g orange1.1g010193m.g orange1.1g010380m.g orange1.1g010577m.g orange1.1g010974m.g orange1.1g011050m.g orange1.1g011066m.g orange1.1g011199m.g
orange1.1g011201m.g orange1.1g011258m.g orange1.1g011718m.g orange1.1g011935m.g orange1.1g012147m.g orange1.1g012200m.g orange1.1g012424m.g orange1.1g012448m.g orange1.1g012492m.g orange1.1g012686m.g orange1.1g012700m.g orange1.1g012762m.g orange1.1g013291m.g orange1.1g013323m.g orange1.1g013534m.g orange1.1g013629m.g orange1.1g014004m.g orange1.1g014011m.g orange1.1g014056m.g orange1.1g014247m.g orange1.1g014411m.g orange1.1g014453m.g orange1.1g014566m.g orange1.1g014781m.g orange1.1g014917m.g
orange1.1g015271m.g orange1.1g015454m.g orange1.1g015477m.g orange1.1g015673m.g orange1.1g015683m.g orange1.1g015757m.g orange1.1g015761m.g orange1.1g015981m.g orange1.1g016141m.g orange1.1g016359m.g orange1.1g016394m.g orange1.1g016574m.g orange1.1g016791m.g orange1.1g016934m.g orange1.1g017046m.g orange1.1g017194m.g orange1.1g017370m.g orange1.1g017399m.g orange1.1g017410m.g orange1.1g017519m.g orange1.1g017986m.g orange1.1g018200m.g orange1.1g018267m.g orange1.1g018449m.g orange1.1g018472m.g
orange1.1g018685m.g orange1.1g018770m.g orange1.1g018902m.g orange1.1g018903m.g orange1.1g019012m.g orange1.1g019224m.g orange1.1g019484m.g orange1.1g020022m.g orange1.1g020554m.g orange1.1g020735m.g orange1.1g020811m.g orange1.1g020974m.g orange1.1g021030m.g orange1.1g021254m.g orange1.1g021726m.g orange1.1g021942m.g orange1.1g021957m.g orange1.1g022177m.g orange1.1g022386m.g orange1.1g022684m.g orange1.1g022953m.g orange1.1g022992m.g orange1.1g023000m.g orange1.1g023027m.g orange1.1g023032m.g
orange1.1g023074m.g orange1.1g023271m.g orange1.1g023316m.g orange1.1g023418m.g orange1.1g023420m.g orange1.1g023487m.g orange1.1g023503m.g orange1.1g023902m.g orange1.1g023929m.g orange1.1g024106m.g orange1.1g024192m.g orange1.1g024896m.g orange1.1g025003m.g orange1.1g025094m.g orange1.1g025171m.g orange1.1g025356m.g orange1.1g025479m.g orange1.1g025518m.g orange1.1g025725m.g orange1.1g025860m.g orange1.1g026014m.g orange1.1g026124m.g orange1.1g026184m.g orange1.1g026219m.g orange1.1g026482m.g
orange1.1g026674m.g orange1.1g026841m.g orange1.1g026861m.g orange1.1g027154m.g orange1.1g027237m.g orange1.1g027420m.g orange1.1g027501m.g orange1.1g027623m.g orange1.1g027705m.g orange1.1g027720m.g orange1.1g027792m.g orange1.1g028138m.g orange1.1g028208m.g orange1.1g028251m.g orange1.1g028405m.g orange1.1g028743m.g orange1.1g029074m.g orange1.1g029175m.g orange1.1g029458m.g orange1.1g029800m.g orange1.1g029815m.g orange1.1g029853m.g orange1.1g029912m.g orange1.1g030121m.g orange1.1g030345m.g
orange1.1g030644m.g orange1.1g030713m.g orange1.1g030910m.g orange1.1g031042m.g orange1.1g031298m.g orange1.1g031313m.g orange1.1g031379m.g orange1.1g031385m.g orange1.1g031430m.g orange1.1g031432m.g orange1.1g031455m.g orange1.1g031458m.g orange1.1g031490m.g orange1.1g031769m.g orange1.1g031825m.g orange1.1g032125m.g orange1.1g032278m.g orange1.1g032683m.g orange1.1g032720m.g orange1.1g032751m.g orange1.1g032826m.g orange1.1g032847m.g orange1.1g032960m.g orange1.1g033045m.g orange1.1g033089m.g
orange1.1g033249m.g orange1.1g033325m.g orange1.1g033657m.g orange1.1g034020m.g orange1.1g034100m.g orange1.1g034194m.g orange1.1g034844m.g orange1.1g034927m.g orange1.1g034953m.g orange1.1g034961m.g orange1.1g034970m.g orange1.1g035101m.g orange1.1g035109m.g orange1.1g035144m.g orange1.1g035165m.g orange1.1g035172m.g orange1.1g035203m.g orange1.1g035208m.g orange1.1g035405m.g orange1.1g035434m.g orange1.1g035544m.g orange1.1g035695m.g orange1.1g035710m.g orange1.1g035778m.g orange1.1g035964m.g
orange1.1g036072m.g orange1.1g036283m.g orange1.1g036491m.g orange1.1g036554m.g orange1.1g036570m.g orange1.1g036571m.g orange1.1g036597m.g orange1.1g036658m.g orange1.1g036673m.g orange1.1g036774m.g orange1.1g036780m.g orange1.1g036785m.g orange1.1g036921m.g orange1.1g037193m.g orange1.1g037279m.g orange1.1g037436m.g orange1.1g037552m.g orange1.1g037667m.g orange1.1g037991m.g orange1.1g038159m.g orange1.1g038197m.g orange1.1g038213m.g orange1.1g038295m.g orange1.1g038325m.g orange1.1g038377m.g
orange1.1g038405m.g orange1.1g038443m.g orange1.1g038508m.g orange1.1g038561m.g orange1.1g038854m.g orange1.1g038899m.g orange1.1g038950m.g orange1.1g038951m.g orange1.1g039038m.g orange1.1g039138m.g orange1.1g039186m.g orange1.1g039221m.g orange1.1g039356m.g orange1.1g039370m.g orange1.1g039461m.g orange1.1g039511m.g orange1.1g039557m.g orange1.1g039577m.g orange1.1g039590m.g orange1.1g039694m.g orange1.1g039696m.g orange1.1g039713m.g orange1.1g039791m.g orange1.1g039952m.g orange1.1g040138m.g
orange1.1g040143m.g orange1.1g040159m.g orange1.1g040264m.g orange1.1g040287m.g orange1.1g040317m.g orange1.1g040415m.g orange1.1g040418m.g orange1.1g040456m.g orange1.1g040557m.g orange1.1g040719m.g orange1.1g040803m.g orange1.1g040824m.g orange1.1g041067m.g orange1.1g041243m.g orange1.1g041434m.g orange1.1g041436m.g orange1.1g041464m.g orange1.1g041580m.g orange1.1g041629m.g orange1.1g041761m.g orange1.1g041865m.g orange1.1g041895m.g orange1.1g041914m.g orange1.1g041954m.g orange1.1g041985m.g
orange1.1g042035m.g orange1.1g042043m.g orange1.1g042071m.g orange1.1g042099m.g orange1.1g042131m.g orange1.1g042154m.g orange1.1g042257m.g orange1.1g042362m.g orange1.1g042373m.g orange1.1g042376m.g orange1.1g042423m.g orange1.1g042424m.g orange1.1g042466m.g orange1.1g042756m.g orange1.1g042847m.g orange1.1g042865m.g orange1.1g042920m.g orange1.1g042962m.g orange1.1g043115m.g orange1.1g043131m.g orange1.1g043137m.g orange1.1g043157m.g orange1.1g043196m.g orange1.1g043281m.g orange1.1g043375m.g
orange1.1g043423m.g orange1.1g043430m.g orange1.1g043590m.g orange1.1g043666m.g orange1.1g043706m.g orange1.1g043720m.g orange1.1g043869m.g orange1.1g043962m.g orange1.1g043995m.g orange1.1g044131m.g orange1.1g044200m.g orange1.1g044427m.g orange1.1g044489m.g orange1.1g044582m.g orange1.1g044609m.g orange1.1g044668m.g orange1.1g044673m.g orange1.1g044704m.g orange1.1g044721m.g orange1.1g044730m.g orange1.1g044749m.g orange1.1g044775m.g orange1.1g044813m.g orange1.1g044828m.g orange1.1g044893m.g
orange1.1g045094m.g orange1.1g045110m.g orange1.1g045136m.g orange1.1g045142m.g orange1.1g045287m.g orange1.1g045348m.g orange1.1g045369m.g orange1.1g045382m.g orange1.1g045507m.g orange1.1g045508m.g orange1.1g045610m.g orange1.1g045732m.g orange1.1g045899m.g orange1.1g046016m.g orange1.1g046048m.g orange1.1g046143m.g orange1.1g046189m.g orange1.1g046203m.g orange1.1g046245m.g orange1.1g046254m.g orange1.1g046446m.g orange1.1g046462m.g orange1.1g046596m.g orange1.1g046614m.g orange1.1g046690m.g
orange1.1g046700m.g orange1.1g046703m.g orange1.1g046715m.g orange1.1g046808m.g orange1.1g046827m.g orange1.1g046828m.g orange1.1g046886m.g orange1.1g047115m.g orange1.1g047124m.g orange1.1g047289m.g orange1.1g047290m.g orange1.1g047369m.g orange1.1g047577m.g orange1.1g047693m.g orange1.1g047768m.g orange1.1g047776m.g orange1.1g047826m.g orange1.1g047849m.g orange1.1g047998m.g orange1.1g048118m.g orange1.1g048172m.g orange1.1g048210m.g orange1.1g048428m.g orange1.1g048507m.g orange1.1g048653m.g
orange1.1g048735m.g orange1.1g048819m.g orange1.1g048821m.g
